Pathway: Novobiocin biosynthesis - Algihabitans albus
KEGG pathway aalu00401
Organism: Algihabitans albus (Prokaryotes > Bacteria > Alphaproteobacteria > Algihabitans)
Genes are placed on KEGG's reference pathway by orthology. The organism may not use every step.
Only part of this genome's gene assignments is listed here.
Class: Metabolism > Biosynthesis of other secondary metabolites

## Reactions
- L-Tyrosine <=> 3-(4-Hydroxyphenyl)pyruvate. L-Tyrosine + 2-Oxoglutarate <=> 3-(4-Hydroxyphenyl)pyruvate + L-Glutamate (R00734, EC 2.6.1.1, 2.6.1.9). Catalysed by aspartate aminotransferase: ABWI00_02760, ABWI00_02840, ABWI00_20375; histidinol-phosphate aminotransferase: hisC (ABWI00_19220).
- Prephenate => 3-(4-Hydroxyphenyl)pyruvate. Prephenate + NAD+ <=> 3-(4-Hydroxyphenyl)pyruvate + CO2 + NADH + H+ (R01728, EC 1.3.1.12). Catalysed by cyclohexadieny/prephenate dehydrogenase: ABWI00_19225.
